CELSR2
Organism: Gallus gallus

Receptors in cell-cell communication lists:
- CELSR2: listed by ConnectomeDB2025; inferred from the human pair; PMID 17618280